Pathway: Glycerolipid metabolism - Iamia sp. SCSIO 61187
KEGG pathway iam00561
Organism: Iamia sp. SCSIO 61187 (Prokaryotes > Bacteria > Actinomycetota > Iamia)
Projected from a reference pathway through KEGG orthologs, so not all of it need apply to this organism.
Class: Metabolism > Lipid metabolism

Reactions
  1-Acyl-sn-glycerol 3-phosphate => Phosphatidate. Phosphatidate + CoA <=> 1-Acyl-sn-glycerol 3-phosphate + Acyl-CoA (R02241, EC 2.3.1.51). Catalysed by 1-acyl-sn-glycerol-3-phosphate acyltransferase: HC251_10680, HC251_13960.
  1,2-Diacyl-sn-glycerol => Triacylglycerol. Triacylglycerol + CoA <=> 1,2-Diacyl-sn-glycerol + Acyl-CoA (R02251, EC 2.3.1.20). Catalysed by wax synthase / diacylglycerol O-acyltransferase: HC251_03970, HC251_16300, HC251_16430, HC251_17870, HC251_21215.
  Glycerol => sn-Glycerol 3-phosphate. ATP + Glycerol <=> ADP + sn-Glycerol 3-phosphate (R00847, EC 2.7.1.30). Catalysed by glycerol kinase: glpK (HC251_10235), HC251_15805.
  Digalactosyl-diacylglycerol => 1,2-Diacyl-3-beta-D-galactosyl-sn-glycerol. Digalactosyl-diacylglycerol + H2O <=> 1,2-Diacyl-3-beta-D-galactosyl-sn-glycerol + D-Galactose (R04470, EC 3.2.1.22). Catalysed by alpha-galactosidase: HC251_07120, HC251_09235.
  D-Glyceraldehyde <=> D-Glycerate. D-Glyceraldehyde + NAD+ + H2O <=> D-Glycerate + NADH + H+ (R01752, EC 1.2.1.3). Catalysed by aldehyde dehydrogenase (NAD+): HC251_01810, HC251_06750, HC251_10915, HC251_19795.
  D-Glycerate => 2-Phospho-D-glycerate. D-Glycerate + ATP <=> 2-Phospho-D-glycerate + ADP (R08572, EC 2.7.1.165). Catalysed by glycerate 2-kinase: HC251_03850.
  Acyl-[acyl-carrier protein] => Acyl phosphate. Acyl-[acyl-carrier protein] + Orthophosphate <=> Acyl phosphate + Acyl-carrier protein (R12240, EC 2.3.1.274). Catalysed by phosphate acyltransferase: plsX (HC251_18045).
